One subsystem of 1544413.3 (emmamglass/ProbioticsAndWomensHealth), a genome-scale metabolic model of Corynebacterium lowii: 3 reactions and 3 genes.
The model file names no subsystems; reactions are grouped by the subsystem or pathway that their identifiers have in BiGG, VMH, KEGG or MetaCyc, so a group may be only a fragment of its pathway.
Gene identifiers with a prefix, such as chm:B842_08485, appear to be sequence matches in KEGG and can belong to other species.

- Inositol 1-phosphate + H2O → L-Inositol + Phosphate in the cytosol. 1D-myo-Inositol 1-phosphate phosphohydrolase (EC 3.1.3.25), encoded by chm:B842_08485 or cut:CUTER_06370.
- Inositol 4-phosphate + H2O → Phosphate + L-Inositol in the cytosol. 1D-myo-Inositol 4-phosphate phosphohydrolase (EC 3.1.3.25), encoded by chm:B842_08485 or cut:CUTER_06370.
- Inositol 1,3,4,5-tetrakisphosphate + H2O ⇌ Ins(1,4,5)P3 + Phosphate in the cytosol. Inositol-1,3,4,5-Tetrakisphosphate 3-Phosphatase (EC 3.1.3.62), encoded by fmo:C4N19_07540.

Subsystem: Inositol phosphate metabolism